Organism: Undibacterium pigrum. Proteins placed by automatic annotation (unreviewed entries).

Member: dTDP-4-dehydrorhamnose 3,5-epimerase (EC 5.1.3.13). Genes: DFR42_105190 (A0A318J5V8)
  dTDP-4-dehydro-6-deoxy-alpha-D-glucose = dTDP-4-dehydro-beta-L-rhamnose [RHEA:16969]
Member: dTDP-4-dehydrorhamnose reductase (EC 1.1.1.133). Genes: DFR42_105189 (A0A318JQK7)
  dTDP-beta-L-rhamnose + NADP(+) = dTDP-4-dehydro-beta-L-rhamnose + NADPH + H(+) [RHEA:21796]

Pathway: dTDP-L-rhamnose biosynthesis (carbohydrate biosynthesis) in Undibacterium pigrum.
